A KEGG organism pathway
Organism: Rhodospirillum centenum (Prokaryotes > Bacteria > Alphaproteobacteria > Rhodospirillum)
The steps and any description are KEGG's general ones. This genome's genes are matched to them by orthology.

Genes
wcaI (RC1_4005): colanic acid biosynthesis glycosyl transferase WcaI, putative [K03208]
RC1_0657: glycosyl transferase, group 2 family protein [K13683; EC 2.4.-.-]
cysE (RC1_1619): serine O-acetyltransferase [K00640; EC 2.3.1.30]
cysE (RC1_2198): serine acetyltransferase [K00640; EC 2.3.1.30]
gumK (RC1_2535): glucuronosyltransferase, putative [K13659; EC 2.4.1.264]
RC1_2571: glycosyl transferase, putative [K13658; EC 2.4.1.251]

This pathway is Exopolysaccharide biosynthesis - Rhodospirillum centenum.
KEGG pathway rce00543
Class: Metabolism > Glycan biosynthesis and metabolism
